MapMan bin: Protein modification > phosphorylation > TKL protein kinase superfamily > RLCK-VIII receptor-like protein kinase families
Species: Allium sativum
Database: MapMan bin assignment (PLAZA 5.0)
Identifier: 18.4.1.38
Parent bin: Protein modification > phosphorylation > TKL protein kinase superfamily
Child terms with annotated genes: Protein modification > phosphorylation > TKL protein kinase superfamily > RLCK-VIII receptor-like protein kinase families > receptor-like protein kinase (RLCK-VIII) (7); Protein modification > phosphorylation > TKL protein kinase superfamily > RLCK-VIII receptor-like protein kinase families > receptor-like protein kinase (RLCK-VIII-sis) (1)

Protein modification > phosphorylation > TKL protein kinase superfamily > RLCK-VIII receptor-like protein kinase families > receptor-like protein kinase (RLCK-VIII) (7):
Asa1G04265, Asa2G02053, Asa2G06246, Asa2G06260, Asa4G02787, Asa6G05820, Asa7G06452

Protein modification > phosphorylation > TKL protein kinase superfamily > RLCK-VIII receptor-like protein kinase families > receptor-like protein kinase (RLCK-VIII-sis) (1):
Asa5G01753
